L-lysine biosynthesis via DAP pathway in Mucilaginibacter mali

Class: Amino-acid biosynthesis. Proteins placed by automatic annotation (unreviewed entries).

Sub-pathway: (S)-tetrahydrodipicolinate from L-aspartate
Step 1 of 4: aspartate kinase (EC 2.7.2.4). Genes: HQ865_07980 (A0A7D4UEZ9)
  L-aspartate + ATP = 4-phospho-L-aspartate + ADP [RHEA:23776]
Step 1 of 4: aspartate kinase (EC 2.7.2.4); homoserine dehydrogenase (EC 1.1.1.3). Genes: thrA (HQ865_24035, A0A7D4UFF7)
  L-aspartate + ATP = 4-phospho-L-aspartate + ADP [RHEA:23776]
  L-homoserine + NADP(+) = L-aspartate 4-semialdehyde + NADPH + H(+) [RHEA:15761]
  L-homoserine + NAD(+) = L-aspartate 4-semialdehyde + NADH + H(+) [RHEA:15757]
Step 2 of 4: aspartate-semialdehyde dehydrogenase (EC 1.2.1.11). Genes: asd (HQ865_19880, A0A7D4QVV1)
  L-aspartate 4-semialdehyde + phosphate + NADP(+) = 4-phospho-L-aspartate + NADPH + H(+) [RHEA:24284]
Step 3 of 4: 4-hydroxy-tetrahydrodipicolinate synthase (EC 4.3.3.7). Genes: dapA (HQ865_16095, A0A7D4QGM2)
  L-aspartate 4-semialdehyde + pyruvate = (2S,4S)-4-hydroxy-2,3,4,5-tetrahydrodipicolinate + H2O + H(+) [RHEA:34171]
Step 4 of 4: 4-hydroxy-tetrahydrodipicolinate reductase (EC 1.17.1.8). Genes: dapB (HQ865_15735, A0A7D4QAW9)
  (S)-2,3,4,5-tetrahydrodipicolinate + NADP(+) + H2O = (2S,4S)-4-hydroxy-2,3,4,5-tetrahydrodipicolinate + NADPH + H(+) [RHEA:35331]
  (S)-2,3,4,5-tetrahydrodipicolinate + NAD(+) + H2O = (2S,4S)-4-hydroxy-2,3,4,5-tetrahydrodipicolinate + NADH + H(+) [RHEA:35323]

Sub-pathway: DL-2,6-diaminopimelate from LL-2,6-diaminopimelate
Step 1 of 1: diaminopimelate epimerase (EC 5.1.1.7). Genes: dapF (HQ865_22220, A0A7D4UF35)
  (2S,6S)-2,6-diaminopimelate = meso-2,6-diaminopimelate [RHEA:15393]

Sub-pathway: L-lysine from DL-2,6-diaminopimelate
Step 1 of 1: diaminopimelate decarboxylase (EC 4.1.1.20). Genes: lysA (HQ865_08720, A0A7D4TUK2)
  meso-2,6-diaminopimelate + H(+) = L-lysine + CO2 [RHEA:15101]
